External stimuli response > light > UV-A/blue light > phototropin-mediated photoperception > phototropin signalling factor (PKS)
Vaccinium macrocarpon, MapMan bin assignment (PLAZA 5.0)

Identifier: 26.1.2.2.3
Parent bin: External stimuli response > light > UV-A/blue light > phototropin-mediated photoperception

Genes assigned to this bin (1):
- vmacro01254
